A KEGG organism pathway
Organism: Sulfolobus sp. E11-6 (Prokaryotes > Archaea > Thermoproteota > Sulfolobus)
Derived from the reference map by orthology, which does not show that the pathway is active here.

## Reaction sequence 1 (genes listed for only part of it)
Step 1: Nitrate => Nitrite. Nitrite + Acceptor + H2O <=> Nitrate + Reduced acceptor (R00798, EC 1.7.99.-). Catalysed by nitrate reductase / nitrite oxidoreductase, alpha subunit: GFS33_10930; nitrate reductase / nitrite oxidoreductase, beta subunit: narH (GFS33_10935); nitrate reductase gamma subunit: narI (GFS33_10945). Alternatively: Nitrate + Hydroquinone <=> Nitrite + Quinone + H2O (R09497, EC 1.7.5.1). Catalysed by nitrate reductase / nitrite oxidoreductase, alpha subunit: GFS33_10930; nitrate reductase / nitrite oxidoreductase, beta subunit: narH; nitrate reductase gamma subunit: narI.
Step 2: Nitrite => Ammonia. Reaction R00787 or R05712. No gene is listed for this step.

## Further reactions
- Ammonia => L-Glutamine. ATP + L-Glutamate + Ammonia <=> ADP + Orthophosphate + L-Glutamine (R00253, EC 6.3.1.2). Catalysed by glutamine synthetase: glnA (GFS33_01575), GFS33_06460, GFS33_08520.
- L-Glutamate <=> Ammonia. L-Glutamate + NAD+ + H2O <=> 2-Oxoglutarate + Ammonia + NADH + H+ (R00243, EC 1.4.1.3). Catalysed by glutamate dehydrogenase (NAD(P)+): GFS33_11160.
- L-Glutamate <=> Ammonia. L-Glutamate + NADP+ + H2O <=> 2-Oxoglutarate + Ammonia + NADPH + H+ (R00248, EC 1.4.1.3). Catalysed by glutamate dehydrogenase (NAD(P)+): GFS33_11160.

## Other genes on the map
- GFS33_10925: MFS transporter [K02575]

Name of this pathway: Nitrogen metabolism - Sulfolobus sp. E11-6
KEGG pathway sulo00910
Class: Metabolism > Energy metabolism

The biological process of the nitrogen cycle is a complex interplay among different microorganisms catalyzing different reactions, where nitrogen is found in various oxidation states ranging from +5 in nitrate to -3 in ammonia. The core nitrogen cycle involves four reduction pathways and two oxidation pathways. Nitrogen fixation is the process of reducing atmospheric molecular nitrogen to ammonia, a biologically useful reduced form incorporated into amino acids and other vital compounds. The ability of fixing atmospheric nitrogen by the nitrogenase enzyme complex is present in restricted prokaryotes (diazotrophs). The other reduction pathways are assimilatory nitrate reduction and dissimilatory nitrate reduction both for conversion to ammonia, and denitrification. Denitrification is a respiration in which nitrate or nitrite is reduced as a terminal electron acceptor under low oxygen or anoxic conditions, producing gaseous nitrogen compounds (N2, NO and N2O) to the atmosphere. The two oxidation pathways are nitrification and anaerobic ammonium oxidation (anammox). Nitrification is the oxidation of ammonia (NH3) with oxygen into nitrite followed by the oxidation of nitrite into nitrate. The first step is performed by ammonia-oxidizing microorganisms (e.g., Nitrosomonas and Nitrosococcus) and the second step by nitrite-oxidizing microorganisms (e.g., Nitrobacter). Anammox is a biochemical process of oxidizing ammonium (NH4+) into dinitrogen gas (N2) using nitrite as an electron acceptor. It occurs in the anammoxosome, a membrane bound compartment inside the cytoplasm, of anammox bacteria (e.g., Planctomycetes).
